# RNA biosynthesis > transcriptional regulation > transcription factor (GRAS)

Organism: Beta vulgaris subsp. vulgaris
Source: MapMan bin assignment (MapMan store resource 534)

Genes assigned to this bin (28):
bv2_024970_jywu, bv1_000760_ymmj, bv7_173670_ugqo, bv7_173650_gxyt, bv3_053610_mmkx, bv7_173640_npoz, bv8_184680_hfws, bv5_101020_uphg, bv7_173610_otwr, bv8_195410_iqhg, bv9_225940_rhee, bv_011420_aoao, bv2_034300_dzwp, bv7_173680_dqmt, bv7_173660_rmpw, bv4_092350_tjty, bv6_144010_ryau, bv3_057810_jijh, bv9_221600_fznw, bv6_127980_zhxi, bv6_128680_pjam, bv4_073430_tehx, bv6_128210_fjig, bv5_122850_jkmd, bv7_173630_utzy,
bv1_021540_nmoe, bv4_089940_tmkj, bv9_212030_ikjr

Identifier: 15.5.12
Parent bin: RNA biosynthesis > transcriptional regulation
